A KEGG organism pathway
Organism: Thermomicrobium roseum (Prokaryotes > Bacteria > Thermomicrobiota > Thermomicrobium)
Genes are placed on KEGG's reference pathway by orthology. The organism may not use every step.
Only part of this genome's gene assignments is listed here.

Reaction sequence 1
1) Acetyl-[acyl-carrier protein] + Malonyl-[acyl-carrier protein] => Acetoacetyl-[acp]. Acetyl-[acyl-carrier protein] + Malonyl-[acyl-carrier protein] <=> Acetoacetyl-[acp] + CO2 + Acyl-carrier protein (R04355, EC 2.3.1.179). Catalysed by 3-oxoacyl-[acyl-carrier-protein] synthase II: trd_0527, trd_0797, fabF (trd_A0447).
2) Acetoacetyl-[acp] <=> (3R)-3-Hydroxybutanoyl-[acyl-carrier protein]. (3R)-3-Hydroxybutanoyl-[acyl-carrier protein] + NADP+ <=> Acetoacetyl-[acp] + NADPH + H+ (R04533, EC 1.1.1.100). Catalysed by 3-oxoacyl-[acyl-carrier protein] reductase: trd_0297, trd_0298, fabG (trd_1621), trd_A0087, trd_A0229, trd_A0230, trd_A0932.
3) (3R)-3-Hydroxybutanoyl-[acyl-carrier protein] <=> But-2-enoyl-[acyl-carrier protein]. (3R)-3-Hydroxybutanoyl-[acyl-carrier protein] <=> But-2-enoyl-[acyl-carrier protein] + H2O (R04428, EC 4.2.1.59). Catalysed by 3-hydroxyacyl-[acyl-carrier-protein] dehydratase: fabZ (trd_0661).
4) But-2-enoyl-[acyl-carrier protein] <=> Butyryl-[acp]. Butyryl-[acp] + NADP+ <=> But-2-enoyl-[acyl-carrier protein] + NADPH + H+ (R04430, EC 1.3.1.104). Catalysed by enoyl-[acyl-carrier protein] reductase III: trd_0268.
5) Butyryl-[acp] + Malonyl-[acyl-carrier protein] => 3-Oxohexanoyl-[acp]. Butyryl-[acp] + Malonyl-[acyl-carrier protein] <=> 3-Oxohexanoyl-[acp] + CO2 + Acyl-carrier protein (R04952, EC 2.3.1.179). Catalysed by 3-oxoacyl-[acyl-carrier-protein] synthase II: trd_0527, trd_0797, fabF.
6) 3-Oxohexanoyl-[acp] <=> (3R)-3-Hydroxyhexanoyl-[acyl-carrier protein]. (3R)-3-Hydroxyhexanoyl-[acyl-carrier protein] + NADP+ <=> 3-Oxohexanoyl-[acp] + NADPH + H+ (R04953, EC 1.1.1.100). Catalysed by 3-oxoacyl-[acyl-carrier protein] reductase: trd_0297, trd_0298, fabG, trd_A0087, trd_A0229, trd_A0230, trd_A0932.
7) (3R)-3-Hydroxyhexanoyl-[acyl-carrier protein] <=> trans-Hex-2-enoyl-[acp]. (3R)-3-Hydroxyhexanoyl-[acyl-carrier protein] <=> trans-Hex-2-enoyl-[acp] + H2O (R04954, EC 4.2.1.59). Catalysed by 3-hydroxyacyl-[acyl-carrier-protein] dehydratase: fabZ.
8) trans-Hex-2-enoyl-[acp] <=> Hexanoyl-[acp]. Hexanoyl-[acp] + NADP+ <=> trans-Hex-2-enoyl-[acp] + NADPH + H+ (R04956, EC 1.3.1.104). Catalysed by enoyl-[acyl-carrier protein] reductase III: trd_0268.
9) Hexanoyl-[acp] + Malonyl-[acyl-carrier protein] => 3-Oxooctanoyl-[acp]. Hexanoyl-[acp] + Malonyl-[acyl-carrier protein] <=> 3-Oxooctanoyl-[acp] + CO2 + Acyl-carrier protein (R04957, EC 2.3.1.179). Catalysed by 3-oxoacyl-[acyl-carrier-protein] synthase II: trd_0527, trd_0797, fabF.
10) 3-Oxooctanoyl-[acp] <=> (3R)-3-Hydroxyoctanoyl-[acyl-carrier protein]. (3R)-3-Hydroxyoctanoyl-[acyl-carrier protein] + NADP+ <=> 3-Oxooctanoyl-[acp] + NADPH + H+ (R04536, EC 1.1.1.100). Catalysed by 3-oxoacyl-[acyl-carrier protein] reductase: trd_0297, trd_0298, fabG, trd_A0087, trd_A0229, trd_A0230, trd_A0932.
11) (3R)-3-Hydroxyoctanoyl-[acyl-carrier protein] <=> trans-Oct-2-enoyl-[acp]. (3R)-3-Hydroxyoctanoyl-[acyl-carrier protein] <=> trans-Oct-2-enoyl-[acp] + H2O (R04537, EC 4.2.1.59). Catalysed by 3-hydroxyacyl-[acyl-carrier-protein] dehydratase: fabZ.
12) trans-Oct-2-enoyl-[acp] <=> Octanoyl-[acp]. Octanoyl-[acp] + NADP+ <=> trans-Oct-2-enoyl-[acp] + NADPH + H+ (R04959, EC 1.3.1.104). Catalysed by enoyl-[acyl-carrier protein] reductase III: trd_0268.
13) Octanoyl-[acp] + Malonyl-[acyl-carrier protein] => 3-Oxodecanoyl-[acp]. Octanoyl-[acp] + Malonyl-[acyl-carrier protein] <=> 3-Oxodecanoyl-[acp] + CO2 + Acyl-carrier protein (R04960, EC 2.3.1.179). Catalysed by 3-oxoacyl-[acyl-carrier-protein] synthase II: trd_0527, trd_0797, fabF.
14) 3-Oxodecanoyl-[acp] <=> (3R)-3-Hydroxydecanoyl-[acyl-carrier protein]. (3R)-3-Hydroxydecanoyl-[acyl-carrier protein] + NADP+ <=> 3-Oxodecanoyl-[acp] + NADPH (R04534, EC 1.1.1.100). Catalysed by 3-oxoacyl-[acyl-carrier protein] reductase: trd_0297, trd_0298, fabG, trd_A0087, trd_A0229, trd_A0230, trd_A0932.
15) (3R)-3-Hydroxydecanoyl-[acyl-carrier protein] <=> trans-Dec-2-enoyl-[acp]. (3R)-3-Hydroxydecanoyl-[acyl-carrier protein] <=> trans-Dec-2-enoyl-[acp] + H2O (R04535, EC 4.2.1.59). Catalysed by 3-hydroxyacyl-[acyl-carrier-protein] dehydratase: fabZ.
16) trans-Dec-2-enoyl-[acp] <=> Decanoyl-[acp]. Decanoyl-[acp] + NADP+ <=> trans-Dec-2-enoyl-[acp] + NADPH + H+ (R04962, EC 1.3.1.104). Catalysed by enoyl-[acyl-carrier protein] reductase III: trd_0268.
17) Decanoyl-[acp] + Malonyl-[acyl-carrier protein] => 3-Oxododecanoyl-[acp]. Decanoyl-[acp] + Malonyl-[acyl-carrier protein] <=> 3-Oxododecanoyl-[acp] + CO2 + Acyl-carrier protein (R04963, EC 2.3.1.179). Catalysed by 3-oxoacyl-[acyl-carrier-protein] synthase II: trd_0527, trd_0797, fabF.
18) 3-Oxododecanoyl-[acp] <=> (3R)-3-Hydroxydodecanoyl-[acyl-carrier protein]. (3R)-3-Hydroxydodecanoyl-[acyl-carrier protein] + NADP+ <=> 3-Oxododecanoyl-[acp] + NADPH + H+ (R04964, EC 1.1.1.100). Catalysed by 3-oxoacyl-[acyl-carrier protein] reductase: trd_0297, trd_0298, fabG, trd_A0087, trd_A0229, trd_A0230, trd_A0932.
19) (3R)-3-Hydroxydodecanoyl-[acyl-carrier protein] <=> trans-Dodec-2-enoyl-[acp]. (3R)-3-Hydroxydodecanoyl-[acyl-carrier protein] <=> trans-Dodec-2-enoyl-[acp] + H2O (R04965, EC 4.2.1.59). Catalysed by 3-hydroxyacyl-[acyl-carrier-protein] dehydratase: fabZ.
20) trans-Dodec-2-enoyl-[acp] <=> Dodecanoyl-[acyl-carrier protein]. Dodecanoyl-[acyl-carrier protein] + NADP+ <=> trans-Dodec-2-enoyl-[acp] + NADPH + H+ (R04725, EC 1.3.1.104). Catalysed by enoyl-[acyl-carrier protein] reductase III: trd_0268.
21) Dodecanoyl-[acyl-carrier protein] + Malonyl-[acyl-carrier protein] => 3-Oxotetradecanoyl-[acp]. Dodecanoyl-[acyl-carrier protein] + Malonyl-[acyl-carrier protein] <=> 3-Oxotetradecanoyl-[acp] + CO2 + Acyl-carrier protein (R04726, EC 2.3.1.179). Catalysed by 3-oxoacyl-[acyl-carrier-protein] synthase II: trd_0527, trd_0797, fabF.
22) 3-Oxotetradecanoyl-[acp] <=> (3R)-3-Hydroxytetradecanoyl-[acyl-carrier protein]. (3R)-3-Hydroxytetradecanoyl-[acyl-carrier protein] + NADP+ <=> 3-Oxotetradecanoyl-[acp] + NADPH + H+ (R04566, EC 1.1.1.100). Catalysed by 3-oxoacyl-[acyl-carrier protein] reductase: trd_0297, trd_0298, fabG, trd_A0087, trd_A0229, trd_A0230, trd_A0932.
23) (3R)-3-Hydroxytetradecanoyl-[acyl-carrier protein] <=> trans-Tetradec-2-enoyl-[acp]. (3R)-3-Hydroxytetradecanoyl-[acyl-carrier protein] <=> trans-Tetradec-2-enoyl-[acp] + H2O (R04568, EC 4.2.1.59). Catalysed by 3-hydroxyacyl-[acyl-carrier-protein] dehydratase: fabZ.
24) trans-Tetradec-2-enoyl-[acp] <=> Tetradecanoyl-[acp]. Tetradecanoyl-[acp] + NADP+ <=> trans-Tetradec-2-enoyl-[acp] + NADPH + H+ (R04967, EC 1.3.1.104). Catalysed by enoyl-[acyl-carrier protein] reductase III: trd_0268.
25) Tetradecanoyl-[acp] + Malonyl-[acyl-carrier protein] => 3-Oxohexadecanoyl-[acp]. Tetradecanoyl-[acp] + Malonyl-[acyl-carrier protein] <=> 3-Oxohexadecanoyl-[acp] + CO2 + Acyl-carrier protein (R04968, EC 2.3.1.179). Catalysed by 3-oxoacyl-[acyl-carrier-protein] synthase II: trd_0527, trd_0797, fabF.
26) 3-Oxohexadecanoyl-[acp] <=> (3R)-3-Hydroxypalmitoyl-[acyl-carrier protein]. (3R)-3-Hydroxypalmitoyl-[acyl-carrier protein] + NADP+ <=> 3-Oxohexadecanoyl-[acp] + NADPH + H+ (R04543, EC 1.1.1.100). Catalysed by 3-oxoacyl-[acyl-carrier protein] reductase: trd_0297, trd_0298, fabG, trd_A0087, trd_A0229, trd_A0230, trd_A0932.
27) (3R)-3-Hydroxypalmitoyl-[acyl-carrier protein] <=> trans-Hexadec-2-enoyl-[acp]. (3R)-3-Hydroxypalmitoyl-[acyl-carrier protein] <=> trans-Hexadec-2-enoyl-[acp] + H2O (R04544, EC 4.2.1.59). Catalysed by 3-hydroxyacyl-[acyl-carrier-protein] dehydratase: fabZ.
28) trans-Hexadec-2-enoyl-[acp] <=> Hexadecanoyl-[acp]. Hexadecanoyl-[acp] + NADP+ <=> trans-Hexadec-2-enoyl-[acp] + NADPH + H+ (R04970, EC 1.3.1.104). Catalysed by enoyl-[acyl-carrier protein] reductase III: trd_0268.

Reaction sequence 2 (genes listed for only part of it)
1) Acetyl-CoA <=> Malonyl-CoA. ATP + Acetyl-CoA + HCO3- <=> ADP + Orthophosphate + Malonyl-CoA (R00742, EC 6.4.1.2). Catalysed by acetyl-CoA carboxylase, biotin carboxylase subunit: accC (trd_1620), accC (trd_A0778); acetyl-CoA carboxylase carboxyl transferase subunit alpha: accA (trd_1261); acetyl-CoA carboxylase carboxyl transferase subunit beta: accD (trd_1260); acetyl-CoA carboxylase biotin carboxyl carrier protein: accB (trd_1682), accB (trd_1699), trd_A0771.
2) Malonyl-CoA => Malonyl-[acyl-carrier protein]. Malonyl-CoA + Acyl-carrier protein <=> CoA + Malonyl-[acyl-carrier protein] (R01626, EC 2.3.1.39). Catalysed by [acyl-carrier-protein] S-malonyltransferase: fabD (trd_1622), fabD (trd_A0446).
3) From the substrate of step 1: Acetyl-CoA => Acetyl-[acyl-carrier protein]. Reaction R01624.
4) Acetyl-[acyl-carrier protein] + Malonyl-[acyl-carrier protein] => Acetoacetyl-[acp]. Reaction R04355 (trd_0527, trd_0797, fabF), as in step 1 of reaction sequence 1.
  Alternative to steps 3-4: Acetyl-CoA + Malonyl-[acyl-carrier protein] => Acetoacetyl-[acp]. Acetyl-CoA + Malonyl-[acyl-carrier protein] <=> Acetoacetyl-[acp] + CoA + CO2 (R10707, EC 2.3.1.180). Catalysed by 3-oxoacyl-[acyl-carrier-protein] synthase III: trd_1623.

Further reactions
  Hexadecanoic acid => Palmitoyl-CoA. ATP + Hexadecanoic acid + CoA <=> AMP + Palmitoyl-CoA + Diphosphate (R01280, EC 6.2.1.3). Catalysed by long-chain-fatty-acid---CoA ligase: trd_A0788.
  Acyl-[acyl-carrier protein] + Malonyl-[acyl-carrier protein] => 3-Oxoacyl-[acyl-carrier protein]. Acyl-[acyl-carrier protein] + Malonyl-[acyl-carrier protein] <=> 3-Oxoacyl-[acyl-carrier protein] + CO2 + Acyl-carrier protein (R02768, EC 2.3.1.179). Catalysed by 3-oxoacyl-[acyl-carrier-protein] synthase II: trd_0527, trd_0797, fabF.
  3-Oxoacyl-[acyl-carrier protein] <=> (3R)-3-Hydroxyacyl-[acyl-carrier protein]. (3R)-3-Hydroxyacyl-[acyl-carrier protein] + NADP+ <=> 3-Oxoacyl-[acyl-carrier protein] + NADPH + H+ (R02767, EC 1.1.1.100). Catalysed by 3-oxoacyl-[acyl-carrier protein] reductase: trd_0297, trd_0298, fabG, trd_A0087, trd_A0229, trd_A0230, trd_A0932.
  (3R)-3-Hydroxyacyl-[acyl-carrier protein] <=> trans-2,3-Dehydroacyl-[acyl-carrier protein]. (3R)-3-Hydroxyacyl-[acyl-carrier protein] <=> trans-2,3-Dehydroacyl-[acyl-carrier protein] + H2O (R10208, EC 4.2.1.59). Catalysed by 3-hydroxyacyl-[acyl-carrier-protein] dehydratase: fabZ.
  trans-2,3-Dehydroacyl-[acyl-carrier protein] <=> Acyl-[acyl-carrier protein]. Acyl-[acyl-carrier protein] + NADP+ <=> trans-2,3-Dehydroacyl-[acyl-carrier protein] + NADPH + H+ (R01404, EC 1.3.1.104). Catalysed by enoyl-[acyl-carrier protein] reductase III: trd_0268.
  Hexadecanoyl-[acp] + Malonyl-[acyl-carrier protein] => 3-Oxostearoyl-[acp]. Hexadecanoyl-[acp] + Malonyl-[acyl-carrier protein] <=> 3-Oxostearoyl-[acp] + Acyl-carrier protein + CO2 (R07762, EC 2.3.1.179). Catalysed by 3-oxoacyl-[acyl-carrier-protein] synthase II: trd_0527, trd_0797, fabF.
  3-Oxostearoyl-[acp] <=> (3R)-3-Hydroxyoctadecanoyl-[acyl-carrier protein]. 3-Oxostearoyl-[acp] + NADPH + H+ <=> (3R)-3-Hydroxyoctadecanoyl-[acyl-carrier protein] + NADP+ (R07763, EC 1.1.1.100). Catalysed by 3-oxoacyl-[acyl-carrier protein] reductase: trd_0297, trd_0298, fabG, trd_A0087, trd_A0229, trd_A0230, trd_A0932.
  (3R)-3-Hydroxyoctadecanoyl-[acyl-carrier protein] <=> (2E)-Octadecenoyl-[acp]. (3R)-3-Hydroxyoctadecanoyl-[acyl-carrier protein] <=> (2E)-Octadecenoyl-[acp] + H2O (R07764, EC 2.3.1.-, 4.2.1.-). Catalysed by 3-hydroxyacyl-[acyl-carrier-protein] dehydratase: fabZ.
  Long-chain fatty acid => Long-chain acyl-CoA. ATP + Long-chain fatty acid + CoA <=> AMP + Diphosphate + Long-chain acyl-CoA (R00390, EC 6.2.1.3). Catalysed by long-chain-fatty-acid---CoA ligase: trd_A0788.

The pathway described above: Fatty acid biosynthesis - Thermomicrobium roseum
KEGG pathway tro00061
Class: Metabolism > Lipid metabolism

Modules complete in this genome
  beta-Oxidation, acyl-CoA synthesis (M00086)
  Fatty acid biosynthesis, initiation (M00082)
  Fatty acid biosynthesis, elongation (M00083)
